A KEGG organism pathway
Organism: Streptomyces cathayae (Prokaryotes > Bacteria > Actinomycetota > Streptomyces)
Derived from the reference map by orthology, which does not show that the pathway is active here.
Only part of this genome's gene assignments is listed here.

Interactions and regulation (reference wiring, genes placed by orthology):
  Key: -> activation, -| inhibition, => induced expression, =| repressed expression, --- binding, -+- dissociation, ..> indirect effect, -/- lost interaction, ... state change.
  beta-Lactam antibiotics -| mrdA
  beta-Lactam antibiotics -> PYS65_12590 [oppC] (indirect effect)

Genes:
  mrdA (PYS65_24240): penicillin-binding protein 2 [K05515; EC 3.4.16.4]
  PYS65_12590: ABC transporter permease [K15582]

Name of this pathway: beta-Lactam resistance - Streptomyces cathayae
KEGG pathway scay01501
Class: Human Diseases > Drug resistance: antimicrobial
